CCL17
Organism: Macaca mulatta
Protein name: C-C motif chemokine 17

Receptors in cell-cell communication lists:
1. ACKR1 (Atypical chemokine receptor 1): listed by ConnectomeDB2025; inferred from the human pair; PMID 15358176
2. ACKR2: listed by ConnectomeDB2025; inferred from the human pair; PMID 25297873
3. CCR4: listed by ConnectomeDB2025; inferred from the human pair; PMID 9169480
4. CCR8 (C-C chemokine receptor type 8): listed by ConnectomeDB2025; inferred from the human pair; PMID 12832759, 9521068